# Carbon fixation pathways in prokaryotes - Liberibacter crescens
KEGG pathway lcc00720
Organism: Liberibacter crescens (Prokaryotes > Bacteria > Alphaproteobacteria > Liberibacter)
Genes are placed on KEGG's reference pathway by orthology. The organism may not use every step.
Class: Metabolism > Energy metabolism

Reactions:
Acetyl-CoA => Malonyl-CoA. ATP + Acetyl-CoA + HCO3- <=> ADP + Orthophosphate + Malonyl-CoA (R00742, EC 6.4.1.2). Catalysed by acetyl-CoA carboxylase, biotin carboxylase subunit: B488_09110; acetyl-CoA carboxylase carboxyl transferase subunit alpha: B488_11350; acetyl-CoA carboxylase carboxyl transferase subunit beta: B488_13670; acetyl-CoA carboxylase biotin carboxyl carrier protein: B488_09100.
Succinate <=> Fumarate. Quinone + Succinate <=> Hydroquinone + Fumarate (R02164, EC 1.3.5.1). Catalysed by succinate dehydrogenase flavoprotein subunit: B488_07490; succinate dehydrogenase iron-sulfur subunit: B488_07480; succinate dehydrogenase cytochrome b subunit: B488_07510; succinate dehydrogenase membrane anchor subunit: B488_07500.
Fumarate <=> (S)-Malate. (S)-Malate <=> Fumarate + H2O (R01082, EC 4.2.1.2). Catalysed by fumarate hydratase, class II: B488_04530.
Oxaloacetate => (S)-Malate. (S)-Malate + NAD+ <=> Oxaloacetate + NADH + H+ (R00342, EC 1.1.1.37). Catalysed by malate dehydrogenase: B488_07450.
Succinate => Succinyl-CoA. ATP + Succinate + CoA <=> ADP + Orthophosphate + Succinyl-CoA (R00405, EC 6.2.1.5). Catalysed by succinyl-CoA synthetase alpha subunit: B488_07430; succinyl-CoA synthetase beta subunit: B488_07440.
2-Oxoglutarate => Isocitrate. Isocitrate + NADP+ <=> 2-Oxoglutarate + CO2 + NADPH + H+ (R00267, EC 1.1.1.42). Catalysed by isocitrate dehydrogenase: B488_04640.
Isocitrate => cis-Aconitate. Isocitrate <=> cis-Aconitate + H2O (R01900, EC 4.2.1.3). Catalysed by aconitate hydratase: B488_01200.
cis-Aconitate => Citrate. Citrate <=> cis-Aconitate + H2O (R01325, EC 4.2.1.3). Catalysed by aconitate hydratase: B488_01200.
10-Formyltetrahydrofolate => 5,10-Methenyltetrahydrofolate. 5,10-Methenyltetrahydrofolate + H2O <=> 10-Formyltetrahydrofolate + H+ (R01655, EC 3.5.4.9). Catalysed by methylenetetrahydrofolate dehydrogenase (NADP+) / methenyltetrahydrofolate cyclohydrolase: B488_03910.
5,10-Methenyltetrahydrofolate => 5,10-Methylenetetrahydrofolate. 5,10-Methylenetetrahydrofolate + NADP+ <=> 5,10-Methenyltetrahydrofolate + NADPH (R01220, EC 1.5.1.5). Catalysed by methylenetetrahydrofolate dehydrogenase (NADP+) / methenyltetrahydrofolate cyclohydrolase: B488_03910.
